D-ribose degradation in Kribbella sandramycini

Class: Carbohydrate metabolism. Proteins placed by automatic annotation (unreviewed entries).

Sub-pathway: D-ribose 5-phosphate from beta-D-ribopyranose
Step 2 of 2: ribokinase (EC 2.7.1.15). Genes: rbsK (HPO96_33820, A0A7Y4L6J9), rbsK (HPO96_23530, A0A7Y4P115)
  D-ribose + ATP = D-ribose 5-phosphate + ADP + H(+) [RHEA:13697]
